A KEGG organism pathway
Organism: Kushneria marisflavi (Prokaryotes > Bacteria > other Gammaproteobacteria > Kushneria)
The steps and any description are KEGG's general ones. This genome's genes are matched to them by orthology.

## Reaction sequence 1
(1) L-Glutamate => L-Glutamyl 5-phosphate. ATP + L-Glutamate <=> ADP + L-Glutamyl 5-phosphate (R00239, EC 2.7.2.11). Catalysed by glutamate 5-kinase: B9H00_05295.
(2) L-Glutamyl 5-phosphate => L-Glutamate 5-semialdehyde. L-Glutamate 5-semialdehyde + Orthophosphate + NADP+ <=> L-Glutamyl 5-phosphate + NADPH + H+ (R03313, EC 1.2.1.41). Catalysed by glutamate-5-semialdehyde dehydrogenase: B9H00_01290.
(3) L-Glutamate 5-semialdehyde <=> (S)-1-Pyrroline-5-carboxylate. L-Glutamate 5-semialdehyde <=> (S)-1-Pyrroline-5-carboxylate + H2O (R03314). Non-enzymatic.
(4) (S)-1-Pyrroline-5-carboxylate <=> L-Proline. L-Proline + NADP+ <=> (S)-1-Pyrroline-5-carboxylate + NADPH + H+ (R01251, EC 1.5.1.2). Catalysed by pyrroline-5-carboxylate reductase: B9H00_11330.

## Reaction sequence 2
(1) L-Proline => (S)-1-Pyrroline-5-carboxylate. L-Proline + Quinone <=> (S)-1-Pyrroline-5-carboxylate + Hydroquinone (R01253, EC 1.5.5.2). Catalysed by RHH-type transcriptional regulator, proline utilization regulon repressor / proline dehydrogenase / delta 1-pyrroline-5-carboxylate dehydrogenase: B9H00_01975.
(2) (S)-1-Pyrroline-5-carboxylate <=> L-Glutamate 5-semialdehyde. L-Glutamate 5-semialdehyde <=> (S)-1-Pyrroline-5-carboxylate + H2O (R03314). Non-enzymatic.
(3) L-Glutamate 5-semialdehyde => L-Glutamate. L-Glutamate 5-semialdehyde + NADP+ + H2O <=> L-Glutamate + NADPH + H+ (R13148, EC 1.2.1.88). Catalysed by RHH-type transcriptional regulator, proline utilization regulon repressor / proline dehydrogenase / delta 1-pyrroline-5-carboxylate dehydrogenase: B9H00_01975.

## Reaction sequence 3 (genes listed for only part of it)
(1) L-Arginine => N2-Succinyl-L-arginine. Succinyl-CoA + L-Arginine <=> CoA + N2-Succinyl-L-arginine (R00832, EC 2.3.1.109). Catalysed by arginine N-succinyltransferase: B9H00_04555, B9H00_04560.
(2) N2-Succinyl-L-arginine => N2-Succinyl-L-ornithine. N2-Succinyl-L-arginine + 2 H2O <=> N2-Succinyl-L-ornithine + CO2 + 2 Ammonia (R04189, EC 3.5.3.23). Catalysed by succinylarginine dihydrolase: B9H00_04545.
(3) N2-Succinyl-L-ornithine => N-Succinyl-L-glutamate 5-semialdehyde. Reaction R04217. No gene is listed for this step.
(4) N-Succinyl-L-glutamate 5-semialdehyde => N-Succinyl-L-glutamate. N-Succinyl-L-glutamate 5-semialdehyde + NAD+ + H2O <=> N-Succinyl-L-glutamate + NADH + H+ (R05049, EC 1.2.1.71). Catalysed by succinylglutamic semialdehyde dehydrogenase: B9H00_04550.
(5) N-Succinyl-L-glutamate => L-Glutamate. N-Succinyl-L-glutamate + H2O <=> L-Glutamate + Succinate (R00411, EC 3.5.1.96). Catalysed by succinylglutamate desuccinylase: B9H00_04480.

## Reaction sequence 4 (genes listed for only part of it)
(1) L-Arginine => Agmatine. L-Arginine <=> Agmatine + CO2 (R00566, EC 4.1.1.19). Catalysed by arginine decarboxylase: B9H00_06240.
(2) Agmatine => Putrescine. Agmatine + H2O <=> Putrescine + Urea (R01157, EC 3.5.3.11). Catalysed by agmatinase: B9H00_04035.
(3) New starting compound: S-Adenosyl-L-methionine => S-Adenosylmethioninamine. Reaction R00178. No gene is listed for this step.
(4) S-Adenosylmethioninamine + Putrescine => Spermidine. Reaction R01920. No gene is listed for this step.

## Further reactions
* N4-Acetylaminobutanal => 4-Acetamidobutanoate. N4-Acetylaminobutanal + NAD+ + H2O <=> 4-Acetamidobutanoate + NADH + H+ (R05050, EC 1.2.1.3). Catalysed by aldehyde dehydrogenase (NAD+): B9H00_08345, B9H00_10275.
* gamma-L-Glutamylputrescine => gamma-Glutamyl-gamma-aminobutyraldehyde. gamma-L-Glutamylputrescine + H2O + Oxygen <=> gamma-Glutamyl-gamma-aminobutyraldehyde + Ammonia + Hydrogen peroxide (R07415, EC 1.4.3.-). Catalysed by gamma-glutamylputrescine oxidase: B9H00_15125, B9H00_15160.
* (S)-1-Pyrroline-5-carboxylate <=> L-Proline. L-Proline + NAD+ <=> (S)-1-Pyrroline-5-carboxylate + NADH + H+ (R01248, EC 1.5.1.2). Catalysed by pyrroline-5-carboxylate reductase: B9H00_11330.
* L-Arginine => L-Ornithine. L-Arginine + H2O <=> L-Ornithine + Urea (R00551, EC 3.5.3.1). Catalysed by arginase: B9H00_09745, B9H00_06905.
* 4-Guanidinobutanamide => 4-Guanidinobutanoate. 4-Guanidinobutanamide + H2O <=> 4-Guanidinobutanoate + Ammonia (R03180, EC 3.5.1.4). Catalysed by amidase: B9H00_07295, B9H00_14125, B9H00_05560.
* N-Carbamoylputrescine => Putrescine. N-Carbamoylputrescine + H2O <=> Putrescine + CO2 + Ammonia (R01152, EC 3.5.1.53). Catalysed by N-carbamoylputrescine amidase: B9H00_01095.
* 4-Aminobutyraldehyde => 4-Aminobutanoate. 4-Aminobutyraldehyde + NADP+ + H2O <=> 4-Aminobutanoate + NADPH + H+ (R01986, EC 1.2.1.3). Catalysed by aldehyde dehydrogenase (NAD+): B9H00_08345, B9H00_10275.
* 4-Aminobutyraldehyde => 4-Aminobutanoate. 4-Aminobutyraldehyde + NAD+ + H2O <=> 4-Aminobutanoate + NADH + H+ (R02549, EC 1.2.1.3). Catalysed by aldehyde dehydrogenase (NAD+): B9H00_08345, B9H00_10275.
* Agmatine => N1-[(S)-3-amino-3-carboxypropyl]agmatine. N1-[(S)-3-amino-3-carboxypropyl]agmatine + NADP+ + H2O <=> Agmatine + L-Aspartate 4-semialdehyde + NADPH + H+ (R13291, EC 1.5.1.55). Catalysed by carboxyaminopropylagmatine dehydrogenase: B9H00_13815.
* N1-[(S)-3-amino-3-carboxypropyl]agmatine => N1-(3-Aminopropyl)agmatine. N1-[(S)-3-amino-3-carboxypropyl]agmatine <=> N1-(3-Aminopropyl)agmatine + CO2 (R13284, EC 4.1.1.127). Catalysed by carboxyaminopropylagmatine decarboxylase: B9H00_13820.
* Creatine => Urea + Sarcosine. Creatine + H2O <=> Sarcosine + Urea (R01566, EC 3.5.3.3). Catalysed by creatinase: B9H00_08960.
* Creatinine <=> Creatine. Creatinine + H2O <=> Creatine (R01884, EC 3.5.2.10). Catalysed by creatinine amidohydrolase: B9H00_08950.
* N-Methylhydantoin <=> N-Carbamoylsarcosine. ATP + N-Methylhydantoin + 2 H2O <=> ADP + Orthophosphate + N-Carbamoylsarcosine (R03187, EC 3.5.2.14). Catalysed by N-methylhydantoinase A: B9H00_08360; N-methylhydantoinase B: B9H00_08355.
* L-Glutamate 5-semialdehyde => L-Glutamate. L-Glutamate 5-semialdehyde + NAD+ + H2O <=> L-Glutamate + NADH + H+ (R00245, EC 1.2.1.88). Catalysed by RHH-type transcriptional regulator, proline utilization regulon repressor / proline dehydrogenase / delta 1-pyrroline-5-carboxylate dehydrogenase: B9H00_01975.
* (S)-1-Pyrroline-5-carboxylate => L-Glutamate. (S)-1-Pyrroline-5-carboxylate + NAD+ + 2 H2O <=> L-Glutamate + NADH + H+ (R00707, EC 1.2.1.88). Catalysed by RHH-type transcriptional regulator, proline utilization regulon repressor / proline dehydrogenase / delta 1-pyrroline-5-carboxylate dehydrogenase: B9H00_01975.
* L-1-Pyrroline-3-hydroxy-5-carboxylate => Hydroxyproline. Hydroxyproline + NAD+ <=> L-1-Pyrroline-3-hydroxy-5-carboxylate + NADH + H+ (R03291, EC 1.5.1.2). Catalysed by pyrroline-5-carboxylate reductase: B9H00_11330.
* L-1-Pyrroline-3-hydroxy-5-carboxylate => Hydroxyproline. Hydroxyproline + NADP+ <=> L-1-Pyrroline-3-hydroxy-5-carboxylate + NADPH + H+ (R03293, EC 1.5.1.2). Catalysed by pyrroline-5-carboxylate reductase: B9H00_11330.
* L-4-Hydroxyglutamate semialdehyde => L-erythro-4-Hydroxyglutamate. L-erythro-4-Hydroxyglutamate + NADH + H+ <=> L-4-Hydroxyglutamate semialdehyde + NAD+ + H2O (R05051, EC 1.2.1.88). Catalysed by RHH-type transcriptional regulator, proline utilization regulon repressor / proline dehydrogenase / delta 1-pyrroline-5-carboxylate dehydrogenase: B9H00_01975.
* L-erythro-4-Hydroxyglutamate => (4R)-4-Hydroxy-2-oxoglutarate. L-erythro-4-Hydroxyglutamate + 2-Oxoglutarate <=> (4R)-4-Hydroxy-2-oxoglutarate + L-Glutamate (R05052, EC 2.6.1.1). Catalysed by aspartate aminotransferase: B9H00_08395; aspartate aminotransferase: B9H00_01585.
* L-erythro-4-Hydroxyglutamate => (4R)-4-Hydroxy-2-oxoglutarate. D-Aspartate + (4R)-4-Hydroxy-2-oxoglutarate <=> Oxaloacetate + L-erythro-4-Hydroxyglutamate (R05053, EC 2.6.1.21). Catalysed by D-alanine transaminase: B9H00_05335.
* L-1-Pyrroline-3-hydroxy-5-carboxylate => L-erythro-4-Hydroxyglutamate. L-1-Pyrroline-3-hydroxy-5-carboxylate + NAD+ + 2 H2O <=> L-erythro-4-Hydroxyglutamate + NADH + H+ (R04444, EC 1.2.1.88). Catalysed by RHH-type transcriptional regulator, proline utilization regulon repressor / proline dehydrogenase / delta 1-pyrroline-5-carboxylate dehydrogenase: B9H00_01975.
* L-1-Pyrroline-3-hydroxy-5-carboxylate => L-erythro-4-Hydroxyglutamate. L-1-Pyrroline-3-hydroxy-5-carboxylate + NADP+ + 2 H2O <=> L-erythro-4-Hydroxyglutamate + NADPH + H+ (R04445, EC 1.2.1.88). Catalysed by RHH-type transcriptional regulator, proline utilization regulon repressor / proline dehydrogenase / delta 1-pyrroline-5-carboxylate dehydrogenase: B9H00_01975.

Name of this pathway: Arginine and proline metabolism - Kushneria marisflavi
KEGG pathway kma00330
Class: Metabolism > Amino acid metabolism

## Modules complete in this genome
* Proline biosynthesis, glutamate => proline (M00015)
* Proline degradation, proline => glutamate (M00970)
